A KEGG organism pathway
Organism: Streptomyces antimycoticus (Prokaryotes > Bacteria > Actinomycetota > Streptomyces)
Projected from a reference pathway through KEGG orthologs, so not all of it need apply to this organism.
Only part of this genome's gene assignments is listed here.

[Genes]
QR300_10640: sialidase family protein [K01186; EC 3.2.1.18]
QR300_30630: sialidase family protein [K01186; EC 3.2.1.18]
QR300_28140: beta-N-acetylglucosaminidase domain-containing protein [K01197; EC 3.2.1.35]
QR300_39555: beta-N-acetylglucosaminidase domain-containing protein [K01197; EC 3.2.1.35]
QR300_02200: alpha-L-fucosidase [K01206; EC 3.2.1.51]
QR300_24980: glycoside hydrolase family 20 protein [K12373; EC 3.2.1.52]
QR300_26385: beta-N-acetylhexosaminidase [K12373; EC 3.2.1.52]
QR300_27355: beta-N-acetylhexosaminidase [K12373; EC 3.2.1.52]
QR300_41235: formylglycine-generating enzyme family protein [K13444; EC 1.8.3.7]

The pathway described above: Lysosome - Streptomyces antimycoticus
KEGG pathway sant04142
Class: Cellular Processes > Transport and catabolism
